Pathway: Pentose phosphate pathway - Mogibacterium neglectum
KEGG pathway mnl00030
Organism: Mogibacterium neglectum (Prokaryotes > Bacteria > Clostridia > Mogibacterium)
Derived from the reference map by orthology, which does not show that the pathway is active here.
Only part of this genome's gene assignments is listed here.
Class: Metabolism > Carbohydrate metabolism

The pentose phosphate pathway is a process of glucose turnover that produces NADPH as reducing equivalents and pentoses as essential parts of nucleotides. There are two different phases in the pathway. One is irreversible oxidative phase in which glucose-6P is converted to ribulose-5P by oxidative decarboxylation, and NADPH is generated. The other is reversible non-oxidative phase in which phosphorylated sugars are interconverted to generate xylulose-5P, ribulose-5P, and ribose-5P. Phosphoribosyl pyrophosphate (PRPP) formed from ribose-5P is an activated compound used in the biosynthesis of histidine and purine/pyrimidine nucleotides. This pathway map also shows the Entner-Doudoroff pathway where 6-P-gluconate is dehydrated and then cleaved into pyruvate and glyceraldehyde-3P.

Reactions:
- D-Ribulose 5-phosphate <=> D-Xylulose 5-phosphate (R01529, EC 5.1.3.1). Catalysed by ribulose-phosphate 3-epimerase: rpe (QU661_04455).
- D-Ribulose 5-phosphate <=> D-Ribose 5-phosphate. D-Ribose 5-phosphate <=> D-Ribulose 5-phosphate (R01056, EC 5.3.1.6). Catalysed by ribose 5-phosphate isomerase B: rpiB (QU661_08095).
- D-Fructose 1,6-bisphosphate <=> D-Glyceraldehyde 3-phosphate. D-Fructose 1,6-bisphosphate <=> Glycerone phosphate + D-Glyceraldehyde 3-phosphate (R01068, EC 4.1.2.13). Catalysed by fructose-bisphosphate aldolase, class II: QU661_02185.
- D-Fructose 1,6-bisphosphate => D-Fructose 6-phosphate. D-Fructose 1,6-bisphosphate + H2O <=> D-Fructose 6-phosphate + Orthophosphate (R00762, EC 3.1.3.11). Catalysed by fructose-1,6-bisphosphatase III: QU661_06155.
- alpha-D-Ribose 1-phosphate => D-Ribose 1,5-bisphosphate. alpha-D-Ribose 1-phosphate + ATP <=> D-Ribose 1,5-bisphosphate + ADP (R13089, EC 2.7.1.239). Catalysed by alpha-D-ribose-1-phosphate 5-kinase (ATP): QU661_05335.
